One subsystem of EMBL GEMs Acidovorax konjaci DSM 7481, a genome-scale metabolic model of Acidovorax konjaci DSM 7481: 4 reactions and 4 genes.
The model file names no subsystems; reactions are grouped by the subsystem or pathway that their identifiers have in BiGG, VMH, KEGG or MetaCyc, so a group may be only a fragment of its pathway.

1. FMNH2 dependent monooxygenase
   Reduced FMN + O2 + Taurine => Aminoacetaldehyde + FMN + H+ + H2O + Sulfite  (cytosol)
   Genes: WP_092952656.1

2. Aminoacetaldehyde oxidation
   Aminoacetaldehyde + H2O + NAD+ => Glycine + 2 H+ + NADH  (cytosol)
   Genes: WP_092950668.1

3. Sulfite reductase (NADPH2), EC 1.8.1.2
   5 H+ + 3 NADPH + Sulfite => 3 H2O + Hydrogen sulfide + 3 NADP+  (cytosol)
   Genes: WP_092950970.1 and WP_092955362.1

4. Thiosulfate Reductase, EC 2.8.1.3
   2 Reduced glutathione + Thiosulfate <=> Oxidized glutathione + Hydrogen sulfide + Sulfite  (cytosol)

Genes: WP_092950668.1, WP_092952656.1, WP_092950970.1, WP_092955362.1

Subsystem: Sulfur metabolism